Target: Lcn10
Organism: Mus musculus (translated from human by orthology)
Evidence: text mining, prediction, high-throughput screens or automatic expansion of pathway diagrams; not curated as such by hand
Identifier: Q810Z1
Protein name: Epididymal-specific lipocalin-10

Text-mined or predicted regulation:
1. Transcription factors without a cited paper, each regulates transcription of Lcn10: Ctcf, E2f1, Egr1, Mitf [PAZAR, DoRothEA confidence D]